Lipid metabolism > lipid trafficking > endoplasmic reticulum-plastid lipid transfer > phospholipid transverse translocation
Dioscorea dumetorum, MapMan bin assignment (PLAZA 5.0)

Identifier: 5.8.2.1
Parent bin: Lipid metabolism > lipid trafficking > endoplasmic reticulum-plastid lipid transfer
Child terms with annotated genes: Lipid metabolism > lipid trafficking > endoplasmic reticulum-plastid lipid transfer > phospholipid transverse translocation > ALA-ALIS flippase complex (27); Lipid metabolism > lipid trafficking > endoplasmic reticulum-plastid lipid transfer > phospholipid transverse translocation > phospholipid scramblase (1)

Lipid metabolism > lipid trafficking > endoplasmic reticulum-plastid lipid transfer > phospholipid transverse translocation > ALA-ALIS flippase complex (27):
DDU022G0001, DDU049G0317, DDU059G0131, DDU059G0245, DDU059G0269, DDU221G0003, DDU272G0087, DDU274G0157, DDU274G0489, DDU319G0005, DDU469G0036, DDU479G0080, DDU512G0050, DDU521G0317, DDU553G0010, DDU556G0263, DDU565G0068, DDU613G0322, DDU613G0392, DDU635G0013, DDU693G0497, DDU727G0013, DDU728G0001, DDU732G0001, DDU778G0004,
DDU800G0017, DDU802G0012

Lipid metabolism > lipid trafficking > endoplasmic reticulum-plastid lipid transfer > phospholipid transverse translocation > phospholipid scramblase (1):
DDU473G0113
